Aminoacyl-tRNA biosynthesis - Endozoicomonas euniceicola
KEGG pathway eei00970
Organism: Endozoicomonas euniceicola (Prokaryotes > Bacteria > other Gammaproteobacteria > Endozoicomonas)
Genes are placed on KEGG's reference pathway by orthology. The organism may not use every step.
Class: Genetic Information Processing > Translation

Reactions:
- L-Tyrosine => L-Tyrosyl-tRNA(Tyr). ATP + L-Tyrosine + tRNA(Tyr) <=> AMP + Diphosphate + L-Tyrosyl-tRNA(Tyr) (R02918, EC 6.1.1.1). Catalysed by tyrosyl-tRNA synthetase: tyrS (NX720_05480).
- L-Alanine => L-Alanyl-tRNA. ATP + L-Alanine + tRNA(Ala) <=> AMP + Diphosphate + L-Alanyl-tRNA (R03038, EC 6.1.1.7). Catalysed by alanyl-tRNA synthetase: alaS (NX720_22620).
- L-Arginine => L-Arginyl-tRNA(Arg). ATP + L-Arginine + tRNA(Arg) <=> AMP + Diphosphate + L-Arginyl-tRNA(Arg) (R03646, EC 6.1.1.19). Catalysed by arginyl-tRNA synthetase: argS (NX720_17300).
- L-Asparaginyl-tRNA(Asn) => L-Aspartyl-tRNA(Asn). L-Asparaginyl-tRNA(Asn) + L-Glutamate + Orthophosphate + ADP <=> L-Aspartyl-tRNA(Asn) + L-Glutamine + ATP + H2O (R04212, EC 6.3.5.6). Catalysed by aspartyl-tRNA(Asn)/glutamyl-tRNA(Gln) amidotransferase subunit A: gatA (NX720_20110); aspartyl-tRNA(Asn)/glutamyl-tRNA(Gln) amidotransferase subunit B: gatB (NX720_20115); aspartyl-tRNA(Asn)/glutamyl-tRNA(Gln) amidotransferase subunit C: gatC (NX720_20105).
- L-Cysteine => L-Cysteinyl-tRNA(Cys). ATP + L-Cysteine + tRNA(Cys) <=> AMP + Diphosphate + L-Cysteinyl-tRNA(Cys) (R03650, EC 6.1.1.16). Catalysed by cysteinyl-tRNA synthetase: cysS (NX720_25280).
- L-Glutamine => Glutaminyl-tRNA. ATP + L-Glutamine + tRNA(Gln) <=> AMP + Diphosphate + Glutaminyl-tRNA (R03652, EC 6.1.1.18). Catalysed by glutaminyl-tRNA synthetase: NX720_25285.
- Glutaminyl-tRNA => L-Glutamyl-tRNA(Gln). Glutaminyl-tRNA + L-Glutamate + Orthophosphate + ADP <=> L-Glutamyl-tRNA(Gln) + L-Glutamine + ATP + H2O (R03905, EC 6.3.5.7). Catalysed by aspartyl-tRNA(Asn)/glutamyl-tRNA(Gln) amidotransferase subunit A: gatA; aspartyl-tRNA(Asn)/glutamyl-tRNA(Gln) amidotransferase subunit B: gatB; aspartyl-tRNA(Asn)/glutamyl-tRNA(Gln) amidotransferase subunit C: gatC.
- Glycine => Glycyl-tRNA(Gly). ATP + Glycine + tRNA(Gly) <=> AMP + Diphosphate + Glycyl-tRNA(Gly) (R03654, EC 6.1.1.14). Catalysed by glycyl-tRNA synthetase alpha chain: glyQ (NX720_10825); glycyl-tRNA synthetase beta chain: glyS (NX720_10830).
- L-Histidine => L-Histidyl-tRNA(His). ATP + L-Histidine + tRNA(His) <=> AMP + Diphosphate + L-Histidyl-tRNA(His) (R03655, EC 6.1.1.21). Catalysed by histidyl-tRNA synthetase: hisS (NX720_22225).
- L-Isoleucine => L-Isoleucyl-tRNA(Ile). ATP + L-Isoleucine + tRNA(Ile) <=> AMP + Diphosphate + L-Isoleucyl-tRNA(Ile) (R03656, EC 6.1.1.5). Catalysed by isoleucyl-tRNA synthetase: ileS (NX720_20855).
- L-Leucine => L-Leucyl-tRNA. ATP + L-Leucine + tRNA(Leu) <=> AMP + Diphosphate + L-Leucyl-tRNA (R03657, EC 6.1.1.4). Catalysed by leucyl-tRNA synthetase: leuS (NX720_06040).
- L-Lysine => L-Lysyl-tRNA. ATP + L-Lysine + tRNA(Lys) <=> AMP + Diphosphate + L-Lysyl-tRNA (R03658, EC 6.1.1.6). Catalysed by lysyl-tRNA synthetase, class II: lysS (NX720_00765).
- L-Methionine => L-Methionyl-tRNA. ATP + L-Methionine + tRNA(Met) <=> AMP + Diphosphate + L-Methionyl-tRNA (R03659, EC 6.1.1.10). Catalysed by methionyl-tRNA synthetase: metG (NX720_04590).
- L-Methionyl-tRNA + 10-Formyltetrahydrofolate <=> Tetrahydrofolate + N-Formylmethionyl-tRNA (R03940, EC 2.1.2.9). Catalysed by methionyl-tRNA formyltransferase: fmt (NX720_10800).
- L-Phenylalanine => L-Phenylalanyl-tRNA(Phe). ATP + L-Phenylalanine + tRNA(Phe) <=> AMP + Diphosphate + L-Phenylalanyl-tRNA(Phe) (R03660, EC 6.1.1.20). Catalysed by phenylalanyl-tRNA synthetase alpha chain: pheS (NX720_04155); phenylalanyl-tRNA synthetase beta chain: pheT (NX720_04150).
- L-Proline => L-Prolyl-tRNA(Pro). ATP + L-Proline + tRNA(Pro) <=> AMP + Diphosphate + L-Prolyl-tRNA(Pro) (R03661, EC 6.1.1.15). Catalysed by prolyl-tRNA synthetase: NX720_02530.
- L-Serine => L-Seryl-tRNA(Ser). ATP + L-Serine + tRNA(Ser) <=> AMP + Diphosphate + L-Seryl-tRNA(Ser) (R03662, EC 6.1.1.11). Catalysed by seryl-tRNA synthetase: serS (NX720_22815).
- L-Threonine => L-Threonyl-tRNA(Thr). ATP + L-Threonine + tRNA(Thr) <=> AMP + Diphosphate + L-Threonyl-tRNA(Thr) (R03663, EC 6.1.1.3). Catalysed by threonyl-tRNA synthetase: thrS (NX720_04250).
- L-Tryptophan => L-Tryptophanyl-tRNA(Trp). ATP + L-Tryptophan + tRNA(Trp) <=> AMP + Diphosphate + L-Tryptophanyl-tRNA(Trp) (R03664, EC 6.1.1.2). Catalysed by tryptophanyl-tRNA synthetase: trpS (NX720_13045), NX720_21645.
- L-Valine => L-Valyl-tRNA(Val). ATP + L-Valine + tRNA(Val) <=> AMP + Diphosphate + L-Valyl-tRNA(Val) (R03665, EC 6.1.1.9). Catalysed by valyl-tRNA synthetase: NX720_01385.
- L-Aspartate => L-Aspartyl-tRNA(Asp). tRNA(Asp) + L-Aspartate + ATP <=> L-Aspartyl-tRNA(Asp) + Diphosphate + AMP (R05577, EC 6.1.1.12). Catalysed by aspartyl-tRNA synthetase: aspS (NX720_02480).
- L-Glutamate => L-Glutamyl-tRNA(Glu). tRNA(Glu) + L-Glutamate + ATP <=> L-Glutamyl-tRNA(Glu) + Diphosphate + AMP (R05578, EC 6.1.1.17). Catalysed by glutamyl-tRNA synthetase: gltX (NX720_19100).
- L-Serine => L-Seryl-tRNA(Sec). ATP + L-Serine + tRNA(Sec) <=> AMP + Diphosphate + L-Seryl-tRNA(Sec) (R08218, EC 6.1.1.11). Catalysed by seryl-tRNA synthetase: serS.
- L-Seryl-tRNA(Sec) => L-Selenocysteinyl-tRNA(Sec). L-Seryl-tRNA(Sec) + Selenophosphoric acid <=> L-Selenocysteinyl-tRNA(Sec) + Orthophosphate (R08219, EC 2.9.1.1). Catalysed by L-seryl-tRNA(Ser) seleniumtransferase: selA (NX720_06280).

Other genes on the map:
- NX720_06710: tRNA-Ala [K14218]
- NX720_11055: tRNA-Ala [K14218]
- NX720_19105: tRNA-Ala [K14218]
- NX720_19180: tRNA-Ala [K14218]
- NX720_03250: tRNA-Arg [K14219]
- NX720_00185: tRNA-Arg [K14219]
- NX720_00195: tRNA-Arg [K14219]
- NX720_07740: tRNA-Arg [K14219]
- NX720_22640: tRNA-Arg [K14219]
- NX720_22655: tRNA-Arg [K14219]
- NX720_22665: tRNA-Arg [K14219]
- NX720_25245: tRNA-Arg [K14219]
- NX720_14085: tRNA-Arg [K14219]
- NX720_16015: tRNA-Asn [K14220]
- NX720_16025: tRNA-Asn [K14220]
- NX720_16035: tRNA-Asn [K14220]
- NX720_02180: tRNA-Asp [K14221]
- NX720_02190: tRNA-Asp [K14221]
- NX720_02200: tRNA-Asp [K14221]
- NX720_02210: tRNA-Asp [K14221]
- NX720_02220: tRNA-Asp [K14221]
- NX720_02230: tRNA-Asp [K14221]
- NX720_21545: tRNA-Asp [K14221]
- NX720_24095: tRNA-Cys [K14222]
- NX720_24100: tRNA-Cys [K14222]
- NX720_24435: tRNA-Cys [K14222]
- NX720_18220: tRNA-Gln [K14223]
- NX720_18290: tRNA-Gln [K14223]
- NX720_18300: tRNA-Gln [K14223]
- NX720_19110: tRNA-Glu [K14224]
- NX720_19130: tRNA-Glu [K14224]
- NX720_19140: tRNA-Glu [K14224]
- NX720_19150: tRNA-Glu [K14224]
- NX720_19160: tRNA-Glu [K14224]
- NX720_19170: tRNA-Glu [K14224]
- NX720_19185: tRNA-Glu [K14224]
- NX720_19125: tRNA-Gly [K14225]
- NX720_19135: tRNA-Gly [K14225]
- NX720_19145: tRNA-Gly [K14225]
- NX720_19155: tRNA-Gly [K14225]
- NX720_19165: tRNA-Gly [K14225]
- NX720_19190: tRNA-Gly [K14225]
- NX720_24440: tRNA-Gly [K14225]
- NX720_13190: tRNA-Gly [K14225]
- NX720_15965: tRNA-His [K14226]
- NX720_25240: tRNA-His [K14226]
- NX720_06715: tRNA-Ile [K14227]
- NX720_11050: tRNA-Ile [K14227]
- NX720_24430: tRNA-Leu [K14228]
- NX720_25235: tRNA-Leu [K14228]
- NX720_11985: tRNA-Leu [K14228]
- NX720_11990: tRNA-Leu [K14228]
- NX720_14925: tRNA-Leu [K14228]
- NX720_01230: tRNA-Leu [K14228]
- NX720_16005: tRNA-Lys [K14229]
- NX720_16010: tRNA-Lys [K14229]
- NX720_16020: tRNA-Lys [K14229]
- NX720_16030: tRNA-Lys [K14229]
- NX720_12760: tRNA-Ile [K14230]
- NX720_14930: tRNA-Met [K14230]
- NX720_18285: tRNA-Met [K14230]
- NX720_18295: tRNA-Met [K14230]
- NX720_22360: tRNA-Met [K14230]
- NX720_22365: tRNA-Met [K14230]
- NX720_22370: tRNA-Met [K14230]
- NX720_22375: tRNA-Met [K14230]
- NX720_22380: tRNA-Met [K14230]
- NX720_22385: tRNA-Met [K14230]
- NX720_22390: tRNA-Met [K14230]
- NX720_11125: tRNA-Phe [K14231]
- NX720_11130: tRNA-Phe [K14231]
- NX720_20700: tRNA-Pro [K14232]
- NX720_20705: tRNA-Pro [K14232]
- NX720_20710: tRNA-Pro [K14232]
- NX720_20715: tRNA-Pro [K14232]
- NX720_20720: tRNA-Pro [K14232]
- NX720_25250: tRNA-Pro [K14232]
- NX720_20620: tRNA-Pro [K14232]
- NX720_23230: tRNA-Pro [K14232]
- NX720_23355: tRNA-Pro [K14232]
- NX720_24945: tRNA-Ser [K14233]
- NX720_24950: tRNA-Ser [K14233]
- NX720_24955: tRNA-Ser [K14233]
- NX720_00190: tRNA-Ser [K14233]
- NX720_22635: tRNA-Ser [K14233]
- NX720_22660: tRNA-Ser [K14233]
- NX720_00200: tRNA-Ser [K14233]
- NX720_07745: tRNA-Ser [K14233]
- NX720_15465: tRNA-Thr [K14234]
- NX720_11995: tRNA-Thr [K14234]
- NX720_13195: tRNA-Thr [K14234]
- NX720_13200: tRNA-Trp [K14235]
- NX720_13185: tRNA-Tyr [K14236]
- NX720_02185: tRNA-Val [K14237]
- NX720_22845: tRNA-Val [K14237]
- NX720_02195: tRNA-Val [K14237]
- NX720_02205: tRNA-Val [K14237]
- NX720_02215: tRNA-Val [K14237]
- NX720_02225: tRNA-Val [K14237]
- NX720_02235: tRNA-Val [K14237]
- NX720_21540: tRNA-Val [K14237]
- NX720_06220: tRNA-Sec [K14238]
